One subsystem of EMBL GEMs Chlorobium tepidum TLS, a genome-scale metabolic model of Chlorobium tepidum TLS: 5 reactions and 9 genes.
The model file names no subsystems; reactions are grouped by the subsystem or pathway that their identifiers have in BiGG, VMH, KEGG or MetaCyc, so a group may be only a fragment of its pathway.

- Menaquinone 8 [cytosol] + Succinate [cytosol] + 2 H+ [periplasm] → Fumarate [cytosol] + 2 H+ [cytosol] + Menaquinol 8 [cytosol]. Fumarate reductase / succinate dehydrogenase (irreversible) (periplasmic, membrane potential dissipating), encoded by (NP_662915.1 and NP_662916.1 and NP_662917.1) or (NP_663138.1 and NP_663139.1 and NP_663140.1).
- Butanoyl-CoA ⇌ Isobutyryl-CoA in the cytosol. Isobutyryl-CoA mutase (EC 5.4.99.13), no gene assigned.
- Myo-Inositol + NAD+ → H+ + NADH + 2-Inosose in the cytosol. Inositol 2-dehydrogenase (EC 1.1.1.18), encoded by NP_661277.1.
- CoA + Pyruvate + Ferredoxin (oxidized form 4:2) → Acetyl-CoA + CO2 + H+ + Ferredoxin (reduced form 4:2) in the cytosol. Pyruvate synthase, encoded by NP_662511.1.
- ATP + Phosphate + Pyruvate → AMP + H+ + Phosphoenolpyruvate + Diphosphate in the cytosol. Pyruvate,phosphate dikinase. (EC 2.7.9.1), encoded by NP_662565.1.

Genes: NP_662915.1, NP_662916.1, NP_662917.1, NP_663138.1, NP_663139.1, NP_663140.1, NP_661277.1, NP_662511.1, NP_662565.1

Subsystem: Central Metabolism